A KEGG organism pathway
Organism: Spiroplasma tabanidicola (Prokaryotes > Bacteria > Mycoplasmatota > Spiroplasma)
Genes are placed on KEGG's reference pathway by orthology. The organism may not use every step.
Only part of this genome's gene assignments is listed here.

## Reaction sequence 1 (genes listed for only part of it)
Step 1: alpha-D-Glucose => alpha-D-Glucose 6-phosphate. Reaction R01786 or R02189 or R09085.
Step 2: alpha-D-Glucose 6-phosphate <=> D-Fructose 6-phosphate (R13199, EC 5.3.1.9). Catalysed by glucose-6-phosphate isomerase: pgi (STABA_v1c08260).
Step 3: D-Fructose 6-phosphate => D-Fructose 1,6-bisphosphate. ATP + D-Fructose 6-phosphate <=> ADP + D-Fructose 1,6-bisphosphate (R00756, EC 2.7.1.11). Catalysed by 6-phosphofructokinase 1: pfkA (STABA_v1c02820).
Step 4: D-Fructose 1,6-bisphosphate <=> Glycerone phosphate + D-Glyceraldehyde 3-phosphate (R01068, EC 4.1.2.13). Catalysed by fructose-bisphosphate aldolase, class II: fbaA (STABA_v1c10850).
Step 5: Glycerone phosphate <=> D-Glyceraldehyde 3-phosphate. D-Glyceraldehyde 3-phosphate <=> Glycerone phosphate (R01015, EC 5.3.1.1). Catalysed by triosephosphate isomerase (TIM): tpiA (STABA_v1c02500).
Step 6: D-Glyceraldehyde 3-phosphate <=> 3-Phospho-D-glyceroyl phosphate. D-Glyceraldehyde 3-phosphate + Orthophosphate + NAD+ <=> 3-Phospho-D-glyceroyl phosphate + NADH + H+ (R01061, EC 1.2.1.12). Catalysed by glyceraldehyde 3-phosphate dehydrogenase (phosphorylating): gap (STABA_v1c08980).
Step 7: 3-Phospho-D-glyceroyl phosphate <=> 3-Phospho-D-glycerate. ATP + 3-Phospho-D-glycerate <=> ADP + 3-Phospho-D-glyceroyl phosphate (R01512, EC 2.7.2.3). Catalysed by phosphoglycerate kinase: pgk (STABA_v1c08960).
Step 8: 3-Phospho-D-glycerate <=> 2-Phospho-D-glycerate. 2-Phospho-D-glycerate <=> 3-Phospho-D-glycerate (R01518, EC 5.4.2.12). Catalysed by 2,3-bisphosphoglycerate-independent phosphoglycerate mutase: gpmI (STABA_v1c02520).
Step 9: 2-Phospho-D-glycerate <=> Phosphoenolpyruvate. 2-Phospho-D-glycerate <=> Phosphoenolpyruvate + H2O (R00658, EC 4.2.1.11). Catalysed by enolase 1/2/3: eno (STABA_v1c02780).
Step 10: Phosphoenolpyruvate => Pyruvate. Reaction R00200.

## Reaction sequence 2
Step 1: Pyruvate + Thiamin diphosphate => 2-(alpha-Hydroxyethyl)thiamine diphosphate. Pyruvate + Thiamin diphosphate <=> 2-(alpha-Hydroxyethyl)thiamine diphosphate + CO2 (R00014, EC 1.2.4.1). Catalysed by pyruvate dehydrogenase E1 component subunit alpha: pdhA (STABA_v1c06630); pyruvate dehydrogenase E1 component subunit beta: pdhB (STABA_v1c06620).
Step 2: 2-(alpha-Hydroxyethyl)thiamine diphosphate + Enzyme N6-(lipoyl)lysine <=> [Dihydrolipoyllysine-residue acetyltransferase] S-acetyldihydrolipoyllysine + Thiamin diphosphate (R03270, EC 1.2.4.1). Catalysed by pyruvate dehydrogenase E1 component subunit alpha: pdhA; pyruvate dehydrogenase E1 component subunit beta: pdhB.
Step 3: [Dihydrolipoyllysine-residue acetyltransferase] S-acetyldihydrolipoyllysine <=> Acetyl-CoA + Enzyme N6-(dihydrolipoyl)lysine. Acetyl-CoA + Enzyme N6-(dihydrolipoyl)lysine <=> CoA + [Dihydrolipoyllysine-residue acetyltransferase] S-acetyldihydrolipoyllysine (R02569, EC 2.3.1.12). Catalysed by pyruvate dehydrogenase E2 component (dihydrolipoyllysine-residue acetyltransferase): pdhC (STABA_v1c06610).
- Alternative to steps 1-3: Pyruvate => Acetyl-CoA. Pyruvate + CoA + NAD+ <=> Acetyl-CoA + CO2 + NADH + H+ (R00209, EC 1.2.1.104). Catalysed by pyruvate dehydrogenase E1 component subunit alpha: pdhA; pyruvate dehydrogenase E1 component subunit beta: pdhB; dihydrolipoyl dehydrogenase: pdhD (STABA_v1c06600); pyruvate dehydrogenase E2 component (dihydrolipoyllysine-residue acetyltransferase): pdhC.
Step 4: Enzyme N6-(dihydrolipoyl)lysine <=> Enzyme N6-(lipoyl)lysine. Enzyme N6-(dihydrolipoyl)lysine + NAD+ <=> Enzyme N6-(lipoyl)lysine + NADH + H+ (R07618, EC 1.8.1.4). Catalysed by dihydrolipoyl dehydrogenase: pdhD.

## Further reactions
- D-Fructose 1,6-bisphosphate => D-Fructose 6-phosphate. D-Fructose 1,6-bisphosphate + H2O <=> D-Fructose 6-phosphate + Orthophosphate (R00762, EC 3.1.3.11). Catalysed by fructose-1,6-bisphosphatase II: glpX (STABA_v1c03450).
- alpha-D-Glucose 6-phosphate <=> beta-D-Glucose 6-phosphate (R02739, EC 5.3.1.9). Catalysed by glucose-6-phosphate isomerase: pgi.
- alpha-D-Glucose 6-phosphate <=> beta-D-Fructose 6-phosphate (R02740, EC 5.3.1.9). Catalysed by glucose-6-phosphate isomerase: pgi.
- D-Glyceraldehyde 3-phosphate => 3-Phospho-D-glycerate. D-Glyceraldehyde 3-phosphate + NADP+ + H2O <=> 3-Phospho-D-glycerate + NADPH + H+ (R01058, EC 1.2.1.9). Catalysed by glyceraldehyde-3-phosphate dehydrogenase (NADP+): gapN (STABA_v1c08140).
- (S)-Lactate <=> Pyruvate. (S)-Lactate + NAD+ <=> Pyruvate + NADH + H+ (R00703, EC 1.1.1.27). Catalysed by L-lactate dehydrogenase: ldh (STABA_v1c01670).
- Ethanol <=> Acetaldehyde. Ethanol + NAD+ <=> Acetaldehyde + NADH + H+ (R00754, EC 1.1.1.1). Catalysed by acetaldehyde dehydrogenase / alcohol dehydrogenase: adhE (STABA_v1c09830); alcohol dehydrogenase, propanol-preferring: adhP (STABA_v1c00980).
- D-Glucose 1-phosphate <=> alpha-D-Glucose 6-phosphate (R00959, EC 5.4.2.2). Catalysed by phosphoglucomutase: manB (STABA_v1c03870).
- D-Glucose => alpha-D-Glucose 6-phosphate. Protein N(pi)-phospho-L-histidine + D-Glucose <=> Protein histidine + alpha-D-Glucose 6-phosphate (R02738, EC 2.7.1.199). Catalysed by sugar PTS system EIIA component: crr (STABA_v1c01970); glucose PTS system EIICB or EIICBA component: ptsG (STABA_v1c01660), ptsG (STABA_v1c05510); maltose/glucose PTS system EIICB component: STABA_v1c07150.
- Salicin => Salicin 6-phosphate. Protein N(pi)-phospho-L-histidine + Salicin <=> Protein histidine + Salicin 6-phosphate (R04394, EC 2.7.1.-). Catalysed by sugar PTS system EIIA component: crr.
- Salicin 6-phosphate => beta-D-Glucose 6-phosphate. Salicin 6-phosphate + H2O <=> Salicyl alcohol + beta-D-Glucose 6-phosphate (R05134, EC 3.2.1.86). Catalysed by 6-phospho-beta-glucosidase: celF (STABA_v1c00440), bglA (STABA_v1c02870).
- Arbutin => Arbutin 6-phosphate. Protein N(pi)-phospho-L-histidine + Arbutin <=> Protein histidine + Arbutin 6-phosphate (R05132, EC 2.7.1.-). Catalysed by sugar PTS system EIIA component: crr.
- Arbutin 6-phosphate => beta-D-Glucose 6-phosphate. Arbutin 6-phosphate + H2O <=> Hydroquinone + beta-D-Glucose 6-phosphate (R05133, EC 3.2.1.86). Catalysed by 6-phospho-beta-glucosidase: celF, bglA.

The pathway described above: Glycolysis / Gluconeogenesis - Spiroplasma tabanidicola
KEGG pathway stab00010
Class: Metabolism > Carbohydrate metabolism

Glycolysis is the process of converting glucose into pyruvate and generating small amounts of ATP (energy) and NADH (reducing power). It is a central pathway that produces important precursor metabolites: six-carbon compounds of glucose-6P and fructose-6P and three-carbon compounds of glycerone-P, glyceraldehyde-3P, glycerate-3P, phosphoenolpyruvate, and pyruvate. Acetyl-CoA, another important precursor metabolite, is produced by oxidative decarboxylation of pyruvate. When the enzyme genes of this pathway are examined in completely sequenced genomes, the reaction steps of three-carbon compounds from glycerone-P to pyruvate form a conserved core module, which is found in almost all organisms and which sometimes contains operon structures in bacterial genomes. Gluconeogenesis is a synthesis pathway of glucose from noncarbohydrate precursors. It is essentially a reversal of glycolysis with minor variations of alternative paths.

## Modules complete in this genome
- Glycolysis, core module involving three-carbon compounds (M00002)
- Glycolysis (Embden-Meyerhof pathway), glucose => pyruvate (M00001)
- Pyruvate oxidation, pyruvate => acetyl-CoA (M00307)
